Pathway: Propanoate metabolism - Hydrocurvibacter mobilis
KEGG pathway hmz00640
Organism: Hydrocurvibacter mobilis (Prokaryotes > Bacteria > Campylobacterota > Hydrocurvibacte)
Projected from a reference pathway through KEGG orthologs, so not all of it need apply to this organism.
Only part of this genome's gene assignments is listed here.
Class: Metabolism > Carbohydrate metabolism

## Reactions
- (Z)-But-2-ene-1,2,3-tricarboxylate <=> (2S,3R)-3-Hydroxybutane-1,2,3-tricarboxylate. (2S,3R)-3-Hydroxybutane-1,2,3-tricarboxylate <=> (Z)-But-2-ene-1,2,3-tricarboxylate + H2O (R04425, EC 4.2.1.99). Catalysed by aconitate hydratase 2 / 2-methylisocitrate dehydratase: acnB (WCX87_05795).
- Propanoyl-CoA <=> Propionyladenylate. Propionyladenylate + CoA <=> AMP + Propanoyl-CoA (R00926, EC 6.2.1.1). Catalysed by acetyl-CoA synthetase: acs (WCX87_08375).
- Propionyladenylate <=> Propanoate. ATP + Propanoate <=> Diphosphate + Propionyladenylate (R01354, EC 6.2.1.1). Catalysed by acetyl-CoA synthetase: acs.
- Propanoyl phosphate <=> Propanoyl-CoA. Propanoyl-CoA + Orthophosphate <=> Propanoyl phosphate + CoA (R00921, EC 2.3.1.8). Catalysed by phosphate acetyltransferase: pta (WCX87_02580).
- Acetyl-CoA => Malonyl-CoA. ATP + Acetyl-CoA + HCO3- <=> ADP + Orthophosphate + Malonyl-CoA (R00742, EC 6.4.1.2). Catalysed by acetyl-CoA carboxylase carboxyl transferase subunit beta: accD (WCX87_06705); acetyl-CoA carboxylase biotin carboxyl carrier protein: accB (WCX87_00515).
- Succinate <=> Succinyl-CoA. ATP + Succinate + CoA <=> ADP + Orthophosphate + Succinyl-CoA (R00405, EC 6.2.1.5). Catalysed by succinyl-CoA synthetase alpha subunit: sucD (WCX87_05745); succinyl-CoA synthetase beta subunit: sucC (WCX87_05750).
